Vesicle trafficking > Golgi-ER retrograde trafficking > vesicle tethering > COG tethering complex > component COG2
Micromonas commoda, MapMan bin assignment (PLAZA 5.0)

Identifier: 22.2.3.1.2
Parent bin: Vesicle trafficking > Golgi-ER retrograde trafficking > vesicle tethering > COG tethering complex

Genes assigned to this bin (1):
- MCO07G105
